MapMan bin: RNA biosynthesis > RNA polymerase II-dependent transcription > RNA polymerase-II phosphorylation/dephosphorylation > group-II phosphatase
Species: Zea mays
Database: MapMan bin assignment (PLAZA 5.0)
Identifier: 15.3.2.3
Parent bin: RNA biosynthesis > RNA polymerase II-dependent transcription > RNA polymerase-II phosphorylation/dephosphorylation

Genes assigned to this bin (1):
- LOC100286085 (CPL3)
